superpathway of pyrimidine nucleobases salvage

Organism: Citrullus lanatus subsp. vulgaris cv. Charleston Gray
Source: WatermelonCyc enzyme list, placed on PMN pathways by enzyme name (computationally predicted pathway/genome database)

Steps:
[pyrimidine nucleobases salvage I]
1. 5-phospho-α-D-ribose 1-diphosphate + uracil => diphosphate + UMP (EC 2.4.2.9; URACIL-PRIBOSYLTRANS-RXN)
   enzyme: uracil phosphoribosyltransferase, encoded by CLCG04G007800, CLCG05G011890, CLCG09G021610
[UTP and CTP de novo biosynthesis]
2. ATP + UMP => ADP + UDP (EC 2.7.4.22, 2.7.4.14; RXN-12002)
   enzyme: UMP kinase, encoded by CLCG10G019500, CLCG01G015540, CLCG05G002800, CLCG05G007420, CLCG06G000780
3. ATP + UDP => ADP + UTP (EC 2.7.4.6; UDPKIN-RXN)
   no enzyme is linked to this step in the database
4. ATP + UTP + L-glutamine + H2O => 2 H+ + ADP + phosphate + CTP + L-glutamate (EC 6.3.4.2; CTPSYN-RXN)
   enzyme: CTP synthetase, encoded by CLCG07G009780, CLCG01G025990, CLCG09G005260, CLCG09G022960

Genes (12): CLCG04G007800, CLCG05G011890, CLCG09G021610, CLCG10G019500, CLCG01G015540, CLCG05G002800, CLCG05G007420, CLCG06G000780, CLCG07G009780, CLCG01G025990, CLCG09G005260, CLCG09G022960

Identifier: PWY-7208
Pathway class: Pyrimidine Nucleotide Salvage
Sub-pathways: pyrimidine nucleobases salvage I; UTP and CTP de novo biosynthesis
Evidence in the reference record: computational

Summary (from the reference record of this pathway):
General Background The essential ribonucleoside triphosphates (UTP and CTP) can be synthesized either de novo (see superpathway of pyrimidine ribonucleotides de novo biosynthesis) or by utilizing free pyrimidine bases (uracil and cytosine) or their nucleosides (uridine and cytidine) by importing them from the environment. Both free bases and nucleosides can be imported into the cell by specialized transporters [PMID 8982282, 22616996, 22857534]. On the other hand, nucleotides (which are phosphorylated) can not be imported due to their negative charge, and thus can not be salvaged from the environment. Salvage is very important for many types of organisms and cells. Studies with the plant Arabidopsis thaliana showed that uracil salvage is necessary for early development [PMID 19563437] and that uridine salvage plays a crucial role in photoassimilate allocation and partioning [PMID 21828290]. The inability to salvage uracil caused a light-dependent dramatic pale-green to albino phenotype, dwarfism and the inability to produce viable progeny in loss-of-function mutants [PMID 19563437]. In mammals it is generally accepted that only the liver and kidney maintain de novo pyrimidine and purine synthesis, and supply other tissues and organs, including the brain, with pyrimidine nucleosides (mainly uridine) and purine nucleosides and bases for nucleotide synthesis [PMID 11782482, 15772079, 16769123]. Any of the pyrimidine bases and pyrimidine nucleosides can in theory serve as a total source of pyrimidine for ribonucleoside triphosphates biosynthesis (and subsequently for deoxyribonucleoside triphosphates synthesis). It is well documented that yeast prefer to salvage nucleobases, while animals prefer the salvage of nucleosides. About This Pathway The key enzyme in the salvage of the pyrimidine nucleobase uracil is (uracil phosphoribosyltransferase (EC 2.4.2.9) (UPRT), which transfers a phosphoribosyl group from 5-phospho-α-D-ribose 1-diphosphate (PRPP) to uracil, generating UMP in a single step. The enzyme is found in archaea, bacteria, lower eukaryotes and plants [PMID 16660311, 216696, 2189783, 8856065, 11773618, 14658380]. This pathway was shown to be the major route for uracil salvage in potato tubers [PMID 12244448]. Mammals lack the enzyme, and thereby are unable to perform the one-step salvage of uracil [PMID 15685165] and are limited to recycling pyrimidine nucleosides via uridine kinases (see pyrimidine ribonucleosides salvage I). Some archaea, bacteria and lower eukaryotes that possess the enzyme cytosine deaminase (EC 3.5.4.1) are also able to salvage exogenously supplied cytosine by converting it to uracil (see pyrimidine nucleobases salvage II). Once the nucleobases are converted to UMP, it can be phosphorylated to form the RNA building blocks UTP and CTP by the enzymes that participate in the de novo biosynthetic pathway, as described in the pathway UTP and CTP de novo biosynthesis.
